# Insulin resistance - Pteropus vampyrus (large flying fox)
KEGG pathway pvp04931
Organism: Pteropus vampyrus (large flying fox) (Eukaryotes > Animals > Mammals > Chiroptera)
The steps and any description are KEGG's general ones. This genome's genes are matched to them by orthology.
Class: Human Diseases > Endocrine and metabolic disease

Interactions and regulation (reference wiring, genes placed by orthology)
  Key: -> activation, -| inhibition, => induced expression, =| repressed expression, --- binding, -+- dissociation, ..> indirect effect, -/- lost interaction, ... state change.
  PTPN1 group (PTPN1, PTPN11, PTPRF, 105309828 [PTPN11]) -| INSR
  PTPN1 group -| IRS1 (dephosphorylation)
  INSR -> IRS1 (phosphorylation)
  IRS1 -> PIK3CD group (PIK3CD, PIK3CA, PIK3CB, PIK3R2, PIK3R1, 105297140 [PIK3R1_2_3])
  PIK3CD group -> PRKCZ
  RPS6KA1 group (RPS6KA1, RPS6KA6, RPS6KA3, 105307369 [RPS6KA]) -> PPP1CC group (PPP1CC, PPP1CB, PPP1CA, PPP1R3C, PPP1R3B, PPP1R3A, PPP1R3E, PPP1R3D) (phosphorylation)
  PPP1CC group -> GYS1/GYS2 (dephosphorylation)
  GYS1/GYS2 -> Starch
  105308818 [PRKCB] -| INSR (phosphorylation)
  MTOR -> RPS6KB1/RPS6KB2 (phosphorylation)
  RPS6KB1/RPS6KB2 -| IRS1 (phosphorylation)
  GSK3B -| GYS1/GYS2 (phosphorylation)
  TRIB3 -| AKT3/AKT1/105300159 [AKT]
  PRKAA2 group (PRKAA2, PRKAA1, PRKAB1, PRKAB2, PRKAG3, PRKAG1, PRKAG2) -| ACACB (phosphorylation)
  Malonyl-CoA -| CPT1B
  N-Acylsphingosine -> PRKCD/105308675 [PRKCQ]/105308818 [PRKCB]; PTPA
  PRKCD/105308675 [PRKCQ]/105308818 [PRKCB] -| IRS1 (phosphorylation)
  PTPA -| AKT3/AKT1/105300159 [AKT] (dephosphorylation)
  NR1H3/NR1H2 -> SREBF1 (indirect effect)
  SREBF1 => ACACB
  PPP1CC group -| PYGM/PYGB/PYGL (dephosphorylation, indirect effect)
  PYGM/PYGB/PYGL -> D-Glucose (indirect effect)
  D-Fructose ..> PPARGC1B
  D-Fructose -> MLXIP/MLXIPL/MLX (indirect effect)
  PPARGC1B -> SREBF1; MLXIP/MLXIPL/MLX
  MLXIP/MLXIPL/MLX => ACACB
  D-Glucose ..> PTPA
  PTPA -> MLXIP/MLXIPL/MLX (dephosphorylation)
  PPARGC1A -> PPARA
  PPARA -> TRIB3
  FOXO1 => PCK1/PCK2; G6PC2/G6PC3/G6PC1
  G6PC2/G6PC3/G6PC1 -> D-Glucose (indirect effect)
  PCK1/PCK2 -> D-Glucose (indirect effect)
  Malonyl-CoA -| CPT1A
  Diacylglycerol -> PRKCE; IKBKB
  PRKCE -> MAPK8/MAPK10/MAPK9
  PRKCE -| INSR (phosphorylation)
  INSR -> IRS2 (phosphorylation)
  IRS1 -> PIK3CD group
  IRS2 -> PIK3CD group
  MAPK8/MAPK10/MAPK9 -| IRS2 (phosphorylation)
  INSR -> OGT (phosphorylation)
  IRS1 -> PIK3CD group (phosphorylation)
  PIK3CD group -> Phosphatidylinositol-3,4,5-trisphosphate
  Phosphatidylinositol-3,4,5-trisphosphate -> PDPK1
  PDPK1 -> AKT3/AKT1/105300159 [AKT] (phosphorylation)
  AKT3/AKT1/105300159 [AKT] -> NOS3 (phosphorylation)
  AKT3/AKT1/105300159 [AKT] -| GSK3B; FOXO1 (phosphorylation)
  NOS3 -> Nitric oxide
  GYS1/GYS2 glycosylates OGT
  GYS1/GYS2 -> (Gal)3 (GlcNAc)4 (Man)3
  OGT -| IRS1; PIK3CD group; PDPK1; AKT3/AKT1/105300159 [AKT] (glycosylation)
  OGT glycosylates NOS3, GSK3B, NR1H3/NR1H2 and MLXIP/MLXIPL/MLX
  PTEN -| Phosphatidylinositol-3,4,5-trisphosphate (dephosphorylation)
  OGA -| OGT (indirect effect)
  IL6 -> STAT3 (indirect effect)
  STAT3 => SOCS3
  SOCS3 -| IRS1 (indirect effect)
  Nitric oxide -| IRS1
  TNF -> TNFRSF1A
  TNFRSF1A -> MAPK8/MAPK10/MAPK9; IKBKB (indirect effect)
  IKBKB phosphorylates NFKBIA
  IKBKB -| IRS1 (phosphorylation)
  NFKBIA -+- NFKB1/RELA
  NFKB1/RELA -> NOS3 (indirect effect)
  NFKB1/RELA => IL6; TNF
  NOS3 -> Nitric oxide (indirect effect)
  MAPK8/MAPK10/MAPK9 -| IRS1 (phosphorylation)
  SOCS3 ..> SREBF1
  SOCS3 -| IRS1; IRS2
  SREBF1 -| IRS2 (indirect effect)
  IKBKB -| IRS2 (phosphorylation)
  OGT glycosylates CRTC2 and FOXO1
  CRTC2 -> CREB1 group (CREB1, CREB3L1, CREB3L2, CREB3L4, CREB3, CREB3L3, 105293217 [CREB5])
  CREB1 group -> PPARGC1A (indirect effect)
  PPARGC1A -> OGT

Genes
  PYGM (105297994): glycogen phosphorylase, muscle form [K00688; EC 2.4.1.1]
  PYGB (105304070): glycogen phosphorylase, brain form isoform X1 [K00688; EC 2.4.1.1]
  PYGL (105310228): glycogen phosphorylase, liver form [K00688; EC 2.4.1.1]
  GYS1 (105301759): glycogen [starch] synthase, muscle [K00693; EC 2.4.1.11]
  GYS2 (105306545): glycogen [starch] synthase, liver [K00693; EC 2.4.1.11]
  GFPT1 (105295797): glutamine--fructose-6-phosphate aminotransferase [isomerizing] 1 [K00820; EC 2.6.1.16]
  GFPT2 (105299979): glutamine--fructose-6-phosphate aminotransferase [isomerizing] 2 [K00820; EC 2.6.1.16]
  PIK3CD (105307215): phosphatidylinositol 4,5-bisphosphate 3-kinase catalytic subunit delta isoform isoform X1 [K00922; EC 2.7.1.153]
  PIK3CA (105307575): phosphatidylinositol 4,5-bisphosphate 3-kinase catalytic subunit alpha isoform [K00922; EC 2.7.1.153]
  PIK3CB (105308956): phosphatidylinositol 4,5-bisphosphate 3-kinase catalytic subunit beta isoform isoform X2 [K00922; EC 2.7.1.153]
  G6PC2 (105290741): glucose-6-phosphatase 2 isoform X1 [K01084; EC 3.1.3.9]
  G6PC3 (105303498): glucose-6-phosphatase 3 isoform X1 [K01084; EC 3.1.3.9]
  G6PC1 (105306265): glucose-6-phosphatase isoform X1 [K01084; EC 3.1.3.9]
  PTEN (105293112): phosphatidylinositol 3,4,5-trisphosphate 3-phosphatase and dual-specificity protein phosphatase PTEN isoform X2 [K01110; EC 3.1.3.16, 3.1.3.48, 3.1.3.67]
  PCK1 (105298776): phosphoenolpyruvate carboxykinase, cytosolic [GTP] [K01596; EC 4.1.1.32]
  PCK2 (105310334): phosphoenolpyruvate carboxykinase [GTP], mitochondrial isoform X1 [K01596; EC 4.1.1.32]
  ACACB (105303961): acetyl-CoA carboxylase 2 [K01946; EC 6.4.1.2, 6.3.4.14, 2.1.3.15]
  NFKB1 (105293029): nuclear factor NF-kappa-B p105 subunit isoform X1 [K02580]
  PIK3R2 (105296605): phosphatidylinositol 3-kinase regulatory subunit beta [K02649]
  105297140: phosphatidylinositol 3-kinase regulatory subunit gamma isoform X1 [K02649]
  PIK3R1 (105299371): phosphatidylinositol 3-kinase regulatory subunit alpha isoform X3 [K02649]
  GSK3B (105301304): glycogen synthase kinase-3 beta isoform X1 [K03083; EC 2.7.11.26]
  TNF (105305325): tumor necrosis factor [K03156]
  TNFRSF1A (105295979): tumor necrosis factor receptor superfamily member 1A [K03158]
  RPS6KA1 (105290495): ribosomal protein S6 kinase alpha-1 isoform X1 [K04373; EC 2.7.11.1]
  RPS6KA6 (105292768): ribosomal protein S6 kinase alpha-6 [K04373; EC 2.7.11.1]
  RPS6KA3 (105294032): ribosomal protein S6 kinase alpha-3 isoform X3 [K04373; EC 2.7.11.1]
  105307369: ribosomal protein S6 kinase alpha-2-like [K04373; EC 2.7.11.1]
  MAPK8 (105288933): mitogen-activated protein kinase 8 isoform X1 [K04440; EC 2.7.11.24]
  MAPK10 (105289628): mitogen-activated protein kinase 10 [K04440; EC 2.7.11.24]
  MAPK9 (105299978): mitogen-activated protein kinase 9 isoform X1 [K04440; EC 2.7.11.24]
  AKT3 (105298702): RAC-gamma serine/threonine-protein kinase isoform X1 [K04456; EC 2.7.11.1]
  105300159: RAC-beta serine/threonine-protein kinase isoform X2 [K04456; EC 2.7.11.1]
  AKT1 (105303899): RAC-alpha serine/threonine-protein kinase [K04456; EC 2.7.11.1]
  INSR (105307438): insulin receptor [K04527; EC 2.7.10.1]
  RPS6KB1 (105302100): ribosomal protein S6 kinase beta-1 isoform X1 [K04688; EC 2.7.11.1]
  RPS6KB2 (105306550): ribosomal protein S6 kinase beta-2 isoform X1 [K04688; EC 2.7.11.1]
  STAT3 (105306294): signal transducer and activator of transcription 3 isoform X1 [K04692]
  SOCS3 (105293447): suppressor of cytokine signaling 3 [K04696]
  NFKBIA (105303182): NF-kappa-B inhibitor alpha [K04734]
  RELA (105297999): transcription factor p65 [K04735]
  IL6 (105293152): interleukin-6 isoform X2 [K05405]
  PTPRF (105297093): receptor-type tyrosine-protein phosphatase F isoform X4 [K05695; EC 3.1.3.48]
  PTPN1 (105296070): tyrosine-protein phosphatase non-receptor type 1 [K05696; EC 3.1.3.48]
  CREB1 (105298404): cyclic AMP-responsive element-binding protein 1 isoform X1 [K05870]
  PRKCD (105304348): protein kinase C delta type isoform X1 [K06068; EC 2.7.11.13]
  CD36 (105295518): platelet glycoprotein 4 [K06259]
  PPP1CC (105289220): serine/threonine-protein phosphatase PP1-gamma catalytic subunit [K06269; EC 3.1.3.16]
  PPP1CB (105299132): serine/threonine-protein phosphatase PP1-beta catalytic subunit isoform X1 [K06269; EC 3.1.3.16]
  PPP1CA (105309924): serine/threonine-protein phosphatase PP1-alpha catalytic subunit [K06269; EC 3.1.3.16]
  PDPK1 (105303144): 3-phosphoinositide-dependent protein kinase 1 [K06276; EC 2.7.11.1]
  IRS2 (105301327): insulin receptor substrate 2 isoform X1 [K07187]
  PPP1R3C (105293089): protein phosphatase 1 regulatory subunit 3C isoform X1 [K07189]
  PPP1R3B (105299821): protein phosphatase 1 regulatory subunit 3B isoform X1 [K07189]
  PPP1R3A (105300291): protein phosphatase 1 regulatory subunit 3A [K07189]
  PPP1R3E (105300540): protein phosphatase 1 regulatory subunit 3E [K07189]
  PPP1R3D (105311258): LOW QUALITY PROTEIN: protein phosphatase 1 regulatory subunit 3D [K07189]
  SLC2A4 (105291195): solute carrier family 2, facilitated glucose transporter member 4 [K07191]
  SREBF1 (105291333): sterol regulatory element-binding protein 1 isoform X1 [K07197]
  PRKAA2 (105298997): 5'-AMP-activated protein kinase catalytic subunit alpha-2 isoform X1 [K07198; EC 2.7.11.31]
  PRKAA1 (105299096): 5'-AMP-activated protein kinase catalytic subunit alpha-1 [K07198; EC 2.7.11.31]
  PRKAB1 (105289266): 5'-AMP-activated protein kinase subunit beta-1 [K07199]
  PRKAB2 (105297801): 5'-AMP-activated protein kinase subunit beta-2 [K07199]
  PRKAG3 (105291053): 5'-AMP-activated protein kinase subunit gamma-3 isoform X2 [K07200]
  PRKAG1 (105297531): 5'-AMP-activated protein kinase subunit gamma-1 isoform X3 [K07200]
  PRKAG2 (105303778): 5'-AMP-activated protein kinase subunit gamma-2 isoform X1 [K07200]
  FOXO1 (105298901): forkhead box protein O1 [K07201]
  PPARGC1A (105295511): peroxisome proliferator-activated receptor gamma coactivator 1-alpha isoform X1 [K07202]
  MTOR (105294429): serine/threonine-protein kinase mTOR [K07203; EC 2.7.11.1]
  IKBKB (105301022): inhibitor of nuclear factor kappa-B kinase subunit beta [K07209; EC 2.7.11.10]
  PTPN11 (105289236): tyrosine-protein phosphatase non-receptor type 11 [K07293; EC 3.1.3.48]
  105309828: tyrosine-protein phosphatase non-receptor type 11-like [K07293; EC 3.1.3.48]
  PPARA (105302046): peroxisome proliferator-activated receptor alpha isoform X1 [K07294]
  SLC2A1 (105304017): solute carrier family 2, facilitated glucose transporter member 1 isoform X1 [K07299]
  SLC2A2 (105305684): solute carrier family 2, facilitated glucose transporter member 2 isoform X1 [K07593]
  NR1H2 (105301715): oxysterols receptor LXR-beta isoform X1 [K08535]
  NR1H3 (105290031): oxysterols receptor LXR-alpha [K08536]
  SLC27A4 (105294816): long-chain fatty acid transport protein 4 [K08745; EC 6.2.1.-]
  SLC27A1 (105296620): long-chain fatty acid transport protein 1 isoform X1 [K08745; EC 6.2.1.-]
  SLC27A2 (105288814): very long-chain acyl-CoA synthetase [K08746; EC 6.2.1.-, 6.2.1.3]
  SLC27A5 (105308648): bile acyl-CoA synthetase [K08748; EC 6.2.1.7]
  SLC27A6 (105290911): LOW QUALITY PROTEIN: long-chain fatty acid transport protein 6 [K08749]
  CPT1A (105308785): carnitine O-palmitoyltransferase 1, liver isoform [K08765; EC 2.3.1.21]
  105293217: cyclic AMP-responsive element-binding protein 5 [K09047]
  CREB3L1 (105290070): cyclic AMP-responsive element-binding protein 3-like protein 1 isoform X1 [K09048]
  CREB3L2 (105291624): cyclic AMP-responsive element-binding protein 3-like protein 2 [K09048]
  CREB3L4 (105296460): cyclic AMP-responsive element-binding protein 3-like protein 4 [K09048]
  CREB3 (105306466): cyclic AMP-responsive element-binding protein 3 isoform X1 [K09048]
  CREB3L3 (105306745): cyclic AMP-responsive element-binding protein 3-like protein 3 [K09048]
  MLXIP (105289376): MLX-interacting protein [K09113]
  MLXIPL (105299774): carbohydrate-responsive element-binding protein [K09113]
  MLX (105306285): max-like protein X isoform X1 [K09113]
  OGT (105299598): UDP-N-acetylglucosamine--peptide N-acetylglucosaminyltransferase 110 kDa subunit isoform X1 [K09667; EC 2.4.1.255]
  AGT (105306022): angiotensinogen [K09821]
  NOS3 (105303769): nitric oxide synthase, endothelial [K13242; EC 1.14.13.39]
  OGA (105304649): protein O-GlcNAcase [K15719; EC 3.2.1.169, 2.3.1.48]
  IRS1 (105294748): insulin receptor substrate 1 [K16172]
  CRTC2 (105296392): CREB-regulated transcription coactivator 2 [K16333]
  PTPA (105294887): serine/threonine-protein phosphatase 2A activator [K17605]
  TBC1D4 (105298481): TBC1 domain family member 4 isoform X1 [K17902]
  PPARGC1B (105299430): peroxisome proliferator-activated receptor gamma coactivator 1-beta isoform X1 [K17962]
  PRKCE (105292973): protein kinase C epsilon type [K18050; EC 2.7.11.13]
  105308675: protein kinase C theta type-like [K18052; EC 2.7.11.13]
  PRKCZ (105303610): LOW QUALITY PROTEIN: protein kinase C zeta type [K18952; EC 2.7.11.13]
  TRIB3 (105305491): tribbles homolog 3 [K19518]
  CPT1B (105308270): carnitine O-palmitoyltransferase 1, muscle isoform isoform X1 [K19523; EC 2.3.1.21]
  105308818: protein kinase C beta type [K19662; EC 2.7.11.13]
